# Phytohormone action > jasmonic acid > biosynthesis > allene oxidase cyclase (AOC)

Organism: Punica granatum
Source: MapMan bin assignment (PLAZA 5.0)

Genes assigned to this bin (2):
- PGR004G2613
- PGR102G3225

Identifier: 11.7.1.4
Parent bin: Phytohormone action > jasmonic acid > biosynthesis
